Organism: Citrus sinensis
Source: PlantRegMap
Method: promoter scan with the factor's binding motif, no further support

Genes with the motif in their promoter (272):
orange1.1g000343m.g, orange1.1g000562m.g, orange1.1g000712m.g, orange1.1g000840m.g, orange1.1g001521m.g, orange1.1g001632m.g, orange1.1g001634m.g, orange1.1g001939m.g, orange1.1g002110m.g, orange1.1g002155m.g, orange1.1g002548m.g, orange1.1g003095m.g, orange1.1g003141m.g, orange1.1g003177m.g, orange1.1g003267m.g, orange1.1g003600m.g, orange1.1g003992m.g, orange1.1g004393m.g, orange1.1g004548m.g, orange1.1g004633m.g, orange1.1g005309m.g, orange1.1g005406m.g, orange1.1g005642m.g, orange1.1g005810m.g, orange1.1g005934m.g,
orange1.1g006016m.g, orange1.1g006225m.g, orange1.1g006597m.g, orange1.1g006853m.g, orange1.1g006907m.g, orange1.1g006962m.g, orange1.1g006969m.g, orange1.1g006998m.g, orange1.1g007148m.g, orange1.1g007540m.g, orange1.1g007869m.g, orange1.1g007916m.g, orange1.1g008198m.g, orange1.1g009054m.g, orange1.1g009165m.g, orange1.1g009229m.g, orange1.1g009440m.g, orange1.1g009529m.g, orange1.1g010177m.g, orange1.1g010432m.g, orange1.1g010452m.g, orange1.1g010606m.g, orange1.1g010741m.g, orange1.1g011536m.g, orange1.1g011810m.g,
orange1.1g011874m.g, orange1.1g011955m.g, orange1.1g012486m.g, orange1.1g012506m.g, orange1.1g013051m.g, orange1.1g013118m.g, orange1.1g013216m.g, orange1.1g013764m.g, orange1.1g014353m.g, orange1.1g014371m.g, orange1.1g014823m.g, orange1.1g014924m.g, orange1.1g015093m.g, orange1.1g015337m.g, orange1.1g015419m.g, orange1.1g015722m.g, orange1.1g015748m.g, orange1.1g015838m.g, orange1.1g016160m.g, orange1.1g016259m.g, orange1.1g016359m.g, orange1.1g016368m.g, orange1.1g016552m.g, orange1.1g017083m.g, orange1.1g017534m.g,
orange1.1g018189m.g, orange1.1g018375m.g, orange1.1g018859m.g, orange1.1g019312m.g, orange1.1g019418m.g, orange1.1g019884m.g, orange1.1g019942m.g, orange1.1g020645m.g, orange1.1g021099m.g, orange1.1g021583m.g, orange1.1g021679m.g, orange1.1g021733m.g, orange1.1g021803m.g, orange1.1g022285m.g, orange1.1g022346m.g, orange1.1g023180m.g, orange1.1g023422m.g, orange1.1g023572m.g, orange1.1g023633m.g, orange1.1g023637m.g, orange1.1g023773m.g, orange1.1g023825m.g, orange1.1g024108m.g, orange1.1g024768m.g, orange1.1g025015m.g,
orange1.1g025479m.g, orange1.1g025985m.g, orange1.1g026017m.g, orange1.1g026124m.g, orange1.1g026163m.g, orange1.1g026365m.g, orange1.1g026422m.g, orange1.1g026599m.g, orange1.1g026932m.g, orange1.1g027061m.g, orange1.1g027869m.g, orange1.1g027945m.g, orange1.1g028261m.g, orange1.1g028441m.g, orange1.1g029249m.g, orange1.1g029401m.g, orange1.1g030370m.g, orange1.1g030833m.g, orange1.1g030994m.g, orange1.1g031084m.g, orange1.1g031464m.g, orange1.1g031508m.g, orange1.1g031648m.g, orange1.1g031839m.g, orange1.1g032441m.g,
orange1.1g032460m.g, orange1.1g032511m.g, orange1.1g032549m.g, orange1.1g032555m.g, orange1.1g032610m.g, orange1.1g033003m.g, orange1.1g033052m.g, orange1.1g033081m.g, orange1.1g033207m.g, orange1.1g033251m.g, orange1.1g033367m.g, orange1.1g033384m.g, orange1.1g033412m.g, orange1.1g033523m.g, orange1.1g033997m.g, orange1.1g034140m.g, orange1.1g034383m.g, orange1.1g034430m.g, orange1.1g034554m.g, orange1.1g034645m.g, orange1.1g034666m.g, orange1.1g034687m.g, orange1.1g034771m.g, orange1.1g035133m.g, orange1.1g035241m.g,
orange1.1g035450m.g, orange1.1g035690m.g, orange1.1g035793m.g, orange1.1g035912m.g, orange1.1g036021m.g, orange1.1g036245m.g, orange1.1g036290m.g, orange1.1g036770m.g, orange1.1g036795m.g, orange1.1g036996m.g, orange1.1g037170m.g, orange1.1g037200m.g, orange1.1g037279m.g, orange1.1g037504m.g, orange1.1g037584m.g, orange1.1g037779m.g, orange1.1g037900m.g, orange1.1g037904m.g, orange1.1g037926m.g, orange1.1g037980m.g, orange1.1g038375m.g, orange1.1g038498m.g, orange1.1g038521m.g, orange1.1g038546m.g, orange1.1g038558m.g,
orange1.1g038642m.g, orange1.1g038708m.g, orange1.1g038713m.g, orange1.1g038905m.g, orange1.1g038977m.g, orange1.1g038991m.g, orange1.1g038993m.g, orange1.1g039033m.g, orange1.1g039274m.g, orange1.1g039277m.g, orange1.1g039523m.g, orange1.1g039556m.g, orange1.1g039584m.g, orange1.1g039683m.g, orange1.1g039817m.g, orange1.1g039860m.g, orange1.1g039914m.g, orange1.1g040115m.g, orange1.1g040182m.g, orange1.1g040203m.g, orange1.1g040586m.g, orange1.1g040632m.g, orange1.1g040682m.g, orange1.1g040930m.g, orange1.1g041072m.g,
orange1.1g041275m.g, orange1.1g041436m.g, orange1.1g041592m.g, orange1.1g041852m.g, orange1.1g041889m.g, orange1.1g041936m.g, orange1.1g041985m.g, orange1.1g042071m.g, orange1.1g042217m.g, orange1.1g042325m.g, orange1.1g042331m.g, orange1.1g042417m.g, orange1.1g042510m.g, orange1.1g042512m.g, orange1.1g042567m.g, orange1.1g042645m.g, orange1.1g042673m.g, orange1.1g042852m.g, orange1.1g042859m.g, orange1.1g042956m.g, orange1.1g043202m.g, orange1.1g043212m.g, orange1.1g043337m.g, orange1.1g043444m.g, orange1.1g043460m.g,
orange1.1g043493m.g, orange1.1g043627m.g, orange1.1g043690m.g, orange1.1g043792m.g, orange1.1g043820m.g, orange1.1g043872m.g, orange1.1g043928m.g, orange1.1g044035m.g, orange1.1g044071m.g, orange1.1g044567m.g, orange1.1g044578m.g, orange1.1g044896m.g, orange1.1g045117m.g, orange1.1g045142m.g, orange1.1g045288m.g, orange1.1g045306m.g, orange1.1g045314m.g, orange1.1g045350m.g, orange1.1g045527m.g, orange1.1g045674m.g, orange1.1g045689m.g, orange1.1g045840m.g, orange1.1g046110m.g, orange1.1g046216m.g, orange1.1g046222m.g,
orange1.1g046340m.g, orange1.1g046343m.g, orange1.1g046396m.g, orange1.1g046638m.g, orange1.1g046814m.g, orange1.1g046949m.g, orange1.1g047038m.g, orange1.1g047048m.g, orange1.1g047075m.g, orange1.1g047110m.g, orange1.1g047139m.g, orange1.1g047491m.g, orange1.1g047734m.g, orange1.1g047827m.g, orange1.1g047834m.g, orange1.1g047845m.g, orange1.1g047989m.g, orange1.1g048132m.g, orange1.1g048354m.g, orange1.1g048504m.g, orange1.1g048569m.g, orange1.1g048646m.g

Regulon: orange1.1g019821m.g targets
